Reactions with no subsystem in Aspergillus niger (part 10 of 17)
Subsystem of Ani_draft (panAsp-GEM), a genome-scale metabolic model of Aspergillus niger. It holds 1499 reactions and 1078 genes.

798. 3-oxoacyl-[acyl-carrier-protein] synthase, EC 2.3.1.41
   Hexanoyl-[acyl-carrier protein] + Malonyl-[acyl-carrier protein] => Acyl-carrier protein + 3-oxooctanoyl-[acyl-carrier protein] + Carbon dioxide  (cytoplasm)
   Genes: 1202249;1068695;1170261;1149242;1131095;1080879;1080811;1063778;41604;1073498;1081781 or 1216386;1175815;1165857;1136456;1216384;1088302;1123204;1063415;1107568;55650;1158848;1152616;1216385;1123205;1089024;1216387;1069195;1088295;1061333;1123206;1107569;1107570;1185674

799. 3-oxoacyl-[acyl-carrier-protein] reductase, EC 1.1.1.100
   3-oxooctanoyl-[acyl-carrier protein] + NADPH => 3-hydroxyoctanoyl-[acyl-carrier protein] + NADP+  (cytoplasm)
   Genes: 1203725;1131602;1116587;1116585;1116586;44744;1181813;1156518;1170793;1149586;1081977;1082079;1100982;1069612;1100983;1100981;1075671;1082259;1075491;1162187 or 41566;1170222;1081336;1081375;1131061;1068544;1059148;1149210 or 1181698;1203311;1170649;1162081;1131466;1116369;1116370;1203313;185180;1100766;1100765;1203312;1081290;1116368;1068152;1100764;1081262;1081308;1062161;1066474 or 1149811;46836;1171128;1084947;1172459;189865;1150607;1085037;1084296;1133209;1079600;1079598;1079100;1131917 or 1072134;1082859;1082304;1172030;1118108;1102499;1157078;1102501;1102500;35566;1118110;1182757;1163063;1150303;1132783;1009227;1118109;1074003;1073319;1078338;1093906;1187206;1154042;1159930;1126447;50499;1177768;1126445;1221924;1093801;1110801;1075049;1126446;1094387;1221926;1062092;1138373;1110802;1110803;1083192 or 1179247;1155017;187349;1155018;187979;1179248;1139817 or 1186739;1093694;1109849;1125488;1061640;1153675;1159620;1220201;1137828;1166877;1093037;1220197;1067793;1109852;1125489;1125486;1125487;1109851;1109850;45652;1029754;1092850;1093654;49639;1172849;1150881;1078342;1077192;1177212 or 1229455;1155806;1229451;1169522;1141278;37709;1189538;1180764;1229461;1229457;1141279;47218;1169523;1189539;1229465;1180765;1161274 or 1167760;1138978;1178391;1187676;124830;1095312;1059711;1127314;1111667 or 1203674;1170776;1156507;1181798;1149573;1157210;1172292;1207484;1182957;1084849;1084245;1084349;1118530;1118531;1118529;1150475;1079128;1079124;1079610;1162173;1131586;1207485;1163259;1133037;124656

800. Fatty-acid synthase, EC 2.3.1.85
   3-hydroxyoctanoyl-[acyl-carrier protein] => Oct-2-enoyl-[acyl-carrier protein] + Water  (cytoplasm)
   Genes: 1083280;1116850;1156616;1204278;1059536;1162320;1131820;1101241;1149723;1181958;1062682;1084119;1171020;1101242;1065947;55511;1204272;1083674;1130576;1169717;1080533;1068070;1079714;1064326;188253;1068052;1079866;1101240;1116848;1142282;1116849 and 1141260;1180746;1114696;1161264;1076005;1130347;1098690;1229415;1189527;1229417;1155791;1229411;1098653;1130346;1075070;1114695;1130345;1229409;1114694;1098798;1078081;47227;1169511 and 1133233;1163355;1207845;1157282;1172482;1103114;1118730;1183048;1207844;1150625;1075366;189622;1118729;1084774;1077344;1103115;1084817;1084370;1071777

801. Enoyl-ACP reductase, EC 1.3.1.9
   Oct-2-enoyl-[acyl-carrier protein] + NADPH => Octanoyl-[acyl-carrier protein] + NADP+  (cytoplasm)
   Genes: 1124706;1137342;1109065;1109066;1027928;1159354;1166510;1109064;1153313;1186360;1176714;1146027;1124708;56395;1124707;1091721;1079585;1091406;1079383;1091056;1079581;1027930;1027929;1146026 or 1167285;1154018;1126378;1110734;1110735;1110733;1094242;1094252;190311;1146734;1032100;1093785;1138336;1187171;1126379;1159906;1177729;1072051;1073870;1071931;1126377 or 1134866;1174157;209754;1164540;1016895;1120858;1120859;1120860;1105221;1105222;1151650;1105220;1184294;1158036;1144192;1087394;1087816;1087727;1065277;1068898;1066944

802. 3-oxoacyl-[acyl-carrier-protein] synthase, EC 2.3.1.41
   Octanoyl-[acyl-carrier protein] + Malonyl-[acyl-carrier protein] => Acyl-carrier protein + 3-oxodecanoyl-[acyl-carrier protein] + Carbon dioxide  (cytoplasm)
   Genes: 1202249;1068695;1170261;1149242;1131095;1080879;1080811;1063778;41604;1073498;1081781 or 1216386;1175815;1165857;1136456;1216384;1088302;1123204;1063415;1107568;55650;1158848;1152616;1216385;1123205;1089024;1216387;1069195;1088295;1061333;1123206;1107569;1107570;1185674

803. 3-oxoacyl-[acyl-carrier-protein] reductase, EC 1.1.1.100
   3-oxodecanoyl-[acyl-carrier protein] + NADPH => 3-hydroxydecanoyl-[acyl-carrier protein] + NADP+  (cytoplasm)
   Genes: 1203725;1131602;1116587;1116585;1116586;44744;1181813;1156518;1170793;1149586;1081977;1082079;1100982;1069612;1100983;1100981;1075671;1082259;1075491;1162187 or 41566;1170222;1081336;1081375;1131061;1068544;1059148;1149210 or 1181698;1203311;1170649;1162081;1131466;1116369;1116370;1203313;185180;1100766;1100765;1203312;1081290;1116368;1068152;1100764;1081262;1081308;1062161;1066474 or 1149811;46836;1171128;1084947;1172459;189865;1150607;1085037;1084296;1133209;1079600;1079598;1079100;1131917 or 1072134;1082859;1082304;1172030;1118108;1102499;1157078;1102501;1102500;35566;1118110;1182757;1163063;1150303;1132783;1009227;1118109;1074003;1073319;1078338;1093906;1187206;1154042;1159930;1126447;50499;1177768;1126445;1221924;1093801;1110801;1075049;1126446;1094387;1221926;1062092;1138373;1110802;1110803;1083192 or 1179247;1155017;187349;1155018;187979;1179248;1139817 or 1186739;1093694;1109849;1125488;1061640;1153675;1159620;1220201;1137828;1166877;1093037;1220197;1067793;1109852;1125489;1125486;1125487;1109851;1109850;45652;1029754;1092850;1093654;49639;1172849;1150881;1078342;1077192;1177212 or 1229455;1155806;1229451;1169522;1141278;37709;1189538;1180764;1229461;1229457;1141279;47218;1169523;1189539;1229465;1180765;1161274 or 1167760;1138978;1178391;1187676;124830;1095312;1059711;1127314;1111667 or 1203674;1170776;1156507;1181798;1149573;1157210;1172292;1207484;1182957;1084849;1084245;1084349;1118530;1118531;1118529;1150475;1079128;1079124;1079610;1162173;1131586;1207485;1163259;1133037;124656

804. Fatty-acid synthase, EC 2.3.1.85
   3-hydroxydecanoyl-[acyl-carrier protein] => Dec-2-enoyl-[acyl-carrier protein] + Water  (cytoplasm)
   Genes: 1083280;1116850;1156616;1204278;1059536;1162320;1131820;1101241;1149723;1181958;1062682;1084119;1171020;1101242;1065947;55511;1204272;1083674;1130576;1169717;1080533;1068070;1079714;1064326;188253;1068052;1079866;1101240;1116848;1142282;1116849 and 1141260;1180746;1114696;1161264;1076005;1130347;1098690;1229415;1189527;1229417;1155791;1229411;1098653;1130346;1075070;1114695;1130345;1229409;1114694;1098798;1078081;47227;1169511 and 1133233;1163355;1207845;1157282;1172482;1103114;1118730;1183048;1207844;1150625;1075366;189622;1118729;1084774;1077344;1103115;1084817;1084370;1071777

805. Enoyl-ACP reductase, EC 1.3.1.9
   Dec-2-enoyl-[acyl-carrier protein] + NADPH => Decanoyl-[acyl-carrier protein] + NADP+  (cytoplasm)
   Genes: 1124706;1137342;1109065;1109066;1027928;1159354;1166510;1109064;1153313;1186360;1176714;1146027;1124708;56395;1124707;1091721;1079585;1091406;1079383;1091056;1079581;1027930;1027929;1146026 or 1167285;1154018;1126378;1110734;1110735;1110733;1094242;1094252;190311;1146734;1032100;1093785;1138336;1187171;1126379;1159906;1177729;1072051;1073870;1071931;1126377 or 1134866;1174157;209754;1164540;1016895;1120858;1120859;1120860;1105221;1105222;1151650;1105220;1184294;1158036;1144192;1087394;1087816;1087727;1065277;1068898;1066944

806. 3-oxoacyl-[acyl-carrier-protein] synthase, EC 2.3.1.41
   Decanoyl-[acyl-carrier protein] + Malonyl-[acyl-carrier protein] => Acyl-carrier protein + 3-oxododecanoyl-[acyl-carrier protein] + Carbon dioxide  (cytoplasm)
   Genes: 1202249;1068695;1170261;1149242;1131095;1080879;1080811;1063778;41604;1073498;1081781 or 1216386;1175815;1165857;1136456;1216384;1088302;1123204;1063415;1107568;55650;1158848;1152616;1216385;1123205;1089024;1216387;1069195;1088295;1061333;1123206;1107569;1107570;1185674

807. 3-oxoacyl-[acyl-carrier-protein] reductase, EC 1.1.1.100
   3-oxododecanoyl-[acyl-carrier protein] + NADPH => 3-hydroxydodecanoyl-[acyl-carrier protein] + NADP+  (cytoplasm)
   Genes: 1203725;1131602;1116587;1116585;1116586;44744;1181813;1156518;1170793;1149586;1081977;1082079;1100982;1069612;1100983;1100981;1075671;1082259;1075491;1162187 or 41566;1170222;1081336;1081375;1131061;1068544;1059148;1149210 or 1181698;1203311;1170649;1162081;1131466;1116369;1116370;1203313;185180;1100766;1100765;1203312;1081290;1116368;1068152;1100764;1081262;1081308;1062161;1066474 or 1149811;46836;1171128;1084947;1172459;189865;1150607;1085037;1084296;1133209;1079600;1079598;1079100;1131917 or 1072134;1082859;1082304;1172030;1118108;1102499;1157078;1102501;1102500;35566;1118110;1182757;1163063;1150303;1132783;1009227;1118109;1074003;1073319;1078338;1093906;1187206;1154042;1159930;1126447;50499;1177768;1126445;1221924;1093801;1110801;1075049;1126446;1094387;1221926;1062092;1138373;1110802;1110803;1083192 or 1179247;1155017;187349;1155018;187979;1179248;1139817 or 1186739;1093694;1109849;1125488;1061640;1153675;1159620;1220201;1137828;1166877;1093037;1220197;1067793;1109852;1125489;1125486;1125487;1109851;1109850;45652;1029754;1092850;1093654;49639;1172849;1150881;1078342;1077192;1177212 or 1229455;1155806;1229451;1169522;1141278;37709;1189538;1180764;1229461;1229457;1141279;47218;1169523;1189539;1229465;1180765;1161274 or 1167760;1138978;1178391;1187676;124830;1095312;1059711;1127314;1111667 or 1203674;1170776;1156507;1181798;1149573;1157210;1172292;1207484;1182957;1084849;1084245;1084349;1118530;1118531;1118529;1150475;1079128;1079124;1079610;1162173;1131586;1207485;1163259;1133037;124656

808. Fatty-acid synthase, EC 2.3.1.85
   3-hydroxydodecanoyl-[acyl-carrier protein] => Dodec-2-enoyl-[acyl-carrier protein] + Water  (cytoplasm)
   Genes: 1083280;1116850;1156616;1204278;1059536;1162320;1131820;1101241;1149723;1181958;1062682;1084119;1171020;1101242;1065947;55511;1204272;1083674;1130576;1169717;1080533;1068070;1079714;1064326;188253;1068052;1079866;1101240;1116848;1142282;1116849 and 1141260;1180746;1114696;1161264;1076005;1130347;1098690;1229415;1189527;1229417;1155791;1229411;1098653;1130346;1075070;1114695;1130345;1229409;1114694;1098798;1078081;47227;1169511 and 1133233;1163355;1207845;1157282;1172482;1103114;1118730;1183048;1207844;1150625;1075366;189622;1118729;1084774;1077344;1103115;1084817;1084370;1071777

809. Enoyl-ACP reductase, EC 1.3.1.9
   Dodec-2-enoyl-[acyl-carrier protein] + NADPH => Dodecanoyl-[acyl-carrier protein] + NADP+  (cytoplasm)
   Genes: 1124706;1137342;1109065;1109066;1027928;1159354;1166510;1109064;1153313;1186360;1176714;1146027;1124708;56395;1124707;1091721;1079585;1091406;1079383;1091056;1079581;1027930;1027929;1146026 or 1167285;1154018;1126378;1110734;1110735;1110733;1094242;1094252;190311;1146734;1032100;1093785;1138336;1187171;1126379;1159906;1177729;1072051;1073870;1071931;1126377 or 1134866;1174157;209754;1164540;1016895;1120858;1120859;1120860;1105221;1105222;1151650;1105220;1184294;1158036;1144192;1087394;1087816;1087727;1065277;1068898;1066944

810. Fatty-acid synthase, EC 2.3.1.85
   Dodecanoyl-[acyl-carrier protein] + Malonyl-[acyl-carrier protein] + 2 NADPH => Acyl-carrier protein + Tetradecanoyl-[acyl-carrier protein] + Carbon dioxide + Water + 2 NADP+  (cytoplasm)
   Genes: 1083280;1116850;1156616;1204278;1059536;1162320;1131820;1101241;1149723;1181958;1062682;1084119;1171020;1101242;1065947;55511;1204272;1083674;1130576;1169717;1080533;1068070;1079714;1064326;188253;1068052;1079866;1101240;1116848;1142282;1116849 and 1141260;1180746;1114696;1161264;1076005;1130347;1098690;1229415;1189527;1229417;1155791;1229411;1098653;1130346;1075070;1114695;1130345;1229409;1114694;1098798;1078081;47227;1169511 and 1133232;1207842;1103113;1118726;1183047;1172481;1084814;1157281;1207838;1150623;1070523;1118728;1084991;1207840;1103112;1073596;1084359;43740;1077073;1103111;1207836;1118727;1163354 and 1133233;1163355;1207845;1157282;1172482;1103114;1118730;1183048;1207844;1150625;1075366;189622;1118729;1084774;1077344;1103115;1084817;1084370;1071777

811. Acyl-ACP-hydrolase, EC 3.1.2.14
   Dodecanoyl-[acyl-carrier protein] + Water => Acyl-carrier protein + Dodecanoate  (cytoplasm)

812. Fatty-acid synthase, EC 2.3.1.85
   Decanoyl-[acyl-carrier protein] + Malonyl-[acyl-carrier protein] + 2 NADPH => Acyl-carrier protein + Dodecanoyl-[acyl-carrier protein] + Carbon dioxide + Water + 2 NADP+  (cytoplasm)
   Genes: 1083280;1116850;1156616;1204278;1059536;1162320;1131820;1101241;1149723;1181958;1062682;1084119;1171020;1101242;1065947;55511;1204272;1083674;1130576;1169717;1080533;1068070;1079714;1064326;188253;1068052;1079866;1101240;1116848;1142282;1116849 and 1141260;1180746;1114696;1161264;1076005;1130347;1098690;1229415;1189527;1229417;1155791;1229411;1098653;1130346;1075070;1114695;1130345;1229409;1114694;1098798;1078081;47227;1169511 and 1133233;1163355;1207845;1157282;1172482;1103114;1118730;1183048;1207844;1150625;1075366;189622;1118729;1084774;1077344;1103115;1084817;1084370;1071777

813. Acyl-ACP-hydrolase, EC 3.1.2.14
   Decanoyl-[acyl-carrier protein] + Water => Acyl-carrier protein + Decanoate  (cytoplasm)

814. Acyl-CoA synthetase, EC 6.2.1.3
   ATP + Decanoate + Coenzyme A => AMP + Decanoyl-CoA + Pyrophosphate  (cytoplasm)
   Genes: 1128927;1128925;1128926;1179520;1069034;1069928;1160761;1188509;1113281;1097308;1113279;1113280;187366;1226514;1155187;1168548;1226510;1069323;1097693;1140076;1226508;1038709;1097250

815. Fatty-acid synthase, EC 2.3.1.85
   Octanoyl-[acyl-carrier protein] + Malonyl-[acyl-carrier protein] + 2 NADPH => Acyl-carrier protein + Decanoyl-[acyl-carrier protein] + Carbon dioxide + Water + 2 NADP+  (cytoplasm)
   Genes: 1083280;1116850;1156616;1204278;1059536;1162320;1131820;1101241;1149723;1181958;1062682;1084119;1171020;1101242;1065947;55511;1204272;1083674;1130576;1169717;1080533;1068070;1079714;1064326;188253;1068052;1079866;1101240;1116848;1142282;1116849 and 1141260;1180746;1114696;1161264;1076005;1130347;1098690;1229415;1189527;1229417;1155791;1229411;1098653;1130346;1075070;1114695;1130345;1229409;1114694;1098798;1078081;47227;1169511 and 1133233;1163355;1207845;1157282;1172482;1103114;1118730;1183048;1207844;1150625;1075366;189622;1118729;1084774;1077344;1103115;1084817;1084370;1071777

816. Acyl-ACP-hydrolase, EC 3.1.2.14
   Octanoyl-[acyl-carrier protein] + Water => Acyl-carrier protein + Octanoate + Vacuolar protons  (cytoplasm)

817. Fatty-acid synthase, EC 2.3.1.85
   Hexanoyl-[acyl-carrier protein] + Malonyl-[acyl-carrier protein] + 2 NADPH => Acyl-carrier protein + Octanoyl-[acyl-carrier protein] + Carbon dioxide + Water + 2 NADP+  (cytoplasm)
   Genes: 1083280;1116850;1156616;1204278;1059536;1162320;1131820;1101241;1149723;1181958;1062682;1084119;1171020;1101242;1065947;55511;1204272;1083674;1130576;1169717;1080533;1068070;1079714;1064326;188253;1068052;1079866;1101240;1116848;1142282;1116849 and 1141260;1180746;1114696;1161264;1076005;1130347;1098690;1229415;1189527;1229417;1155791;1229411;1098653;1130346;1075070;1114695;1130345;1229409;1114694;1098798;1078081;47227;1169511 and 1133233;1163355;1207845;1157282;1172482;1103114;1118730;1183048;1207844;1150625;1075366;189622;1118729;1084774;1077344;1103115;1084817;1084370;1071777

818. Acyl-ACP-hydrolase, EC 3.1.2.14
   Hexanoyl-[acyl-carrier protein] + Water => Acyl-carrier protein + Hexanoate  (cytoplasm)

819. Acyl-CoA synthetase, EC 6.2.1.3
   ATP + Hexanoate + Coenzyme A => AMP + Hexanoyl-CoA + Pyrophosphate  (cytoplasm)
   Genes: 1128927;1128925;1128926;1179520;1069034;1069928;1160761;1188509;1113281;1097308;1113279;1113280;187366;1226514;1155187;1168548;1226510;1069323;1097693;1140076;1226508;1038709;1097250

820. Acyl-ACP-hydrolase, EC 3.1.2.14
   Butanoyl-[acyl-carrier protein] + Water => Acyl-carrier protein + Butanoate  (cytoplasm)

821. Acyl-CoA synthetase, EC 6.2.1.3
   ATP + Butanoate + Coenzyme A => AMP + Butanoyl-CoA + Pyrophosphate  (cytoplasm)
   Genes: 1128927;1128925;1128926;1179520;1069034;1069928;1160761;1188509;1113281;1097308;1113279;1113280;187366;1226514;1155187;1168548;1226510;1069323;1097693;1140076;1226508;1038709;1097250

822. 3-oxoacyl-[acyl-carrier-protein] reductase, EC 1.1.1.100
   3-oxohexanoyl-[acyl-carrier protein] + NADPH => 3-hydroxyhexanoyl-[acyl-carrier protein] + NADP+  (cytoplasm)
   Genes: 1203725;1131602;1116587;1116585;1116586;44744;1181813;1156518;1170793;1149586;1081977;1082079;1100982;1069612;1100983;1100981;1075671;1082259;1075491;1162187 or 41566;1170222;1081336;1081375;1131061;1068544;1059148;1149210 or 1181698;1203311;1170649;1162081;1131466;1116369;1116370;1203313;185180;1100766;1100765;1203312;1081290;1116368;1068152;1100764;1081262;1081308;1062161;1066474 or 1149811;46836;1171128;1084947;1172459;189865;1150607;1085037;1084296;1133209;1079600;1079598;1079100;1131917 or 1072134;1082859;1082304;1172030;1118108;1102499;1157078;1102501;1102500;35566;1118110;1182757;1163063;1150303;1132783;1009227;1118109;1074003;1073319;1078338;1093906;1187206;1154042;1159930;1126447;50499;1177768;1126445;1221924;1093801;1110801;1075049;1126446;1094387;1221926;1062092;1138373;1110802;1110803;1083192 or 1179247;1155017;187349;1155018;187979;1179248;1139817 or 1186739;1093694;1109849;1125488;1061640;1153675;1159620;1220201;1137828;1166877;1093037;1220197;1067793;1109852;1125489;1125486;1125487;1109851;1109850;45652;1029754;1092850;1093654;49639;1172849;1150881;1078342;1077192;1177212 or 1229455;1155806;1229451;1169522;1141278;37709;1189538;1180764;1229461;1229457;1141279;47218;1169523;1189539;1229465;1180765;1161274 or 1167760;1138978;1178391;1187676;124830;1095312;1059711;1127314;1111667 or 1203674;1170776;1156507;1181798;1149573;1157210;1172292;1207484;1182957;1084849;1084245;1084349;1118530;1118531;1118529;1150475;1079128;1079124;1079610;1162173;1131586;1207485;1163259;1133037;124656

823. Fatty-acid synthase, EC 2.3.1.85
   3-hydroxyhexanoyl-[acyl-carrier protein] => Hex-2-enoyl-[acyl-carrier protein] + Water  (cytoplasm)
   Genes: 1083280;1116850;1156616;1204278;1059536;1162320;1131820;1101241;1149723;1181958;1062682;1084119;1171020;1101242;1065947;55511;1204272;1083674;1130576;1169717;1080533;1068070;1079714;1064326;188253;1068052;1079866;1101240;1116848;1142282;1116849 and 1141260;1180746;1114696;1161264;1076005;1130347;1098690;1229415;1189527;1229417;1155791;1229411;1098653;1130346;1075070;1114695;1130345;1229409;1114694;1098798;1078081;47227;1169511 and 1133233;1163355;1207845;1157282;1172482;1103114;1118730;1183048;1207844;1150625;1075366;189622;1118729;1084774;1077344;1103115;1084817;1084370;1071777

824. Enoyl-ACP reductase, EC 1.3.1.9
   Hex-2-enoyl-[acyl-carrier protein] + NADPH => Hexanoyl-[acyl-carrier protein] + NADP+  (cytoplasm)
   Genes: 1124706;1137342;1109065;1109066;1027928;1159354;1166510;1109064;1153313;1186360;1176714;1146027;1124708;56395;1124707;1091721;1079585;1091406;1079383;1091056;1079581;1027930;1027929;1146026 or 1167285;1154018;1126378;1110734;1110735;1110733;1094242;1094252;190311;1146734;1032100;1093785;1138336;1187171;1126379;1159906;1177729;1072051;1073870;1071931;1126377 or 1134866;1174157;209754;1164540;1016895;1120858;1120859;1120860;1105221;1105222;1151650;1105220;1184294;1158036;1144192;1087394;1087816;1087727;1065277;1068898;1066944

825. 3-oxoacyl-[acyl-carrier-protein] reductase, EC 1.1.1.100
   3-oxotetradecanoyl-[acyl-carrier protein] + NADPH => 3-hydroxytetradecanoyl-[acyl-carrier protein] + Vacuolar protons + NADP+  (cytoplasm)
   Genes: 1203725;1131602;1116587;1116585;1116586;44744;1181813;1156518;1170793;1149586;1081977;1082079;1100982;1069612;1100983;1100981;1075671;1082259;1075491;1162187 or 41566;1170222;1081336;1081375;1131061;1068544;1059148;1149210 or 1181698;1203311;1170649;1162081;1131466;1116369;1116370;1203313;185180;1100766;1100765;1203312;1081290;1116368;1068152;1100764;1081262;1081308;1062161;1066474 or 1149811;46836;1171128;1084947;1172459;189865;1150607;1085037;1084296;1133209;1079600;1079598;1079100;1131917 or 1151368;1173689;1137452;1134418;182245;45606;1176828;1186448;1159408;1153390;1219163;1219162 or 1072134;1082859;1082304;1172030;1118108;1102499;1157078;1102501;1102500;35566;1118110;1182757;1163063;1150303;1132783;1009227;1118109;1074003;1073319;1078338;1093906;1187206;1154042;1159930;1126447;50499;1177768;1126445;1221924;1093801;1110801;1075049;1126446;1094387;1221926;1062092;1138373;1110802;1110803;1083192 or 1182863;1172149;1163168;172477;1084136;1064222;1083633;1058954;1102717;1102716;1118326;1118325;1143068;1143069;1132900 or 1179247;1155017;187349;1155018;187979;1179248;1139817 or 1186739;1093694;1109849;1125488;1061640;1153675;1159620;1220201;1137828;1166877;1093037;1220197;1067793;1109852;1125489;1125486;1125487;1109851;1109850;45652;1029754;1092850;1093654;49639;1172849;1150881;1078342;1077192;1177212 or 1229455;1155806;1229451;1169522;1141278;37709;1189538;1180764;1229461;1229457;1141279;47218;1169523;1189539;1229465;1180765;1161274 or 1180813;1061461;1098850;1098540;137016;1063569;1141326 or 1167760;1138978;1178391;1187676;124830;1095312;1059711;1127314;1111667 or 1203674;1170776;1156507;1181798;1149573;1157210;1172292;1207484;1182957;1084849;1084245;1084349;1118530;1118531;1118529;1150475;1079128;1079124;1079610;1162173;1131586;1207485;1163259;1133037;124656

826. Long chain beta-hydroxypalmitoyl thioester dehydratase, EC 4.2.1.61
   3-hydroxytetradecanoyl-[acyl-carrier protein] => Tetradec-2-enoyl-[acyl-carrier protein] + 2 Vacuolar protons + Water  (cytoplasm)
   Genes: 1133232;1207842;1103113;1118726;1183047;1172481;1084814;1157281;1207838;1150623;1070523;1118728;1084991;1207840;1103112;1073596;1084359;43740;1077073;1103111;1207836;1118727;1163354

827. B-ketoacyl-ACP synthase (c10,0), fatty acyl CoA synthase, EC 2.3.1.85, 2.3.1.41, 1.1.1.100, 4.2.1.61, 6.3.4.1, 6.4.1.2
   3 Malonyl coenzyme A + 4 NADPH => 2 Carbon dioxide + 2 Coenzyme A + 2 Water + 4 NADP+ + 6-Carboxyhexanoyl-CoA  (cytoplasm)

828. Type III PKS
   3 Malonyl coenzyme A => 3 Carbon dioxide + 3 Coenzyme A + Triacetate lactone  (cytoplasm)
   Genes: 1189498;1229339;1141228;1169485;175936;1180710

829. Type III PKS
   4 Malonyl coenzyme A => 4 Carbon dioxide + 4 Coenzyme A + Tetraacetic acid lactone  (cytoplasm)
   Genes: 1189498;1229339;1141228;1169485;175936;1180710

830. Funalenone production
   7 Malonyl coenzyme A + NAD+ + S-Adenosyl-L-methionine => 7 Carbon dioxide + 7 Coenzyme A + Water + NADH + S-Adenosyl-L-homocysteine + Funalenone  (cytoplasm)
   Genes: 1170000;1115307;1064307;1181150;1099701;1079796;1156092;1201454;1130847;1161567;1201456;1099700;1201452;1061699;1079686;1115306;1080465;1115305;1099699;56896;1201450;1068638;1141586;1141585;1149070 and 1064302;1059237;1092943;1177406;1138009;1153810;191422;1093381;1061700;1092791 and 1153811;1062655;1093324;1177408;1060191;1138011;1065630;191711;1092977;1138010;191165;1177407;1093316

831. Diphthine synthase, EC 2.1.1.98
   2-(3-Carboxy-3-aminopropyl)-L-histidine + Water + S-Adenosyl-L-methionine => 2-[3-Carboxy-3-(methylammonio)propyl]-L-histidine + S-Adenosyl-L-homocysteine  (cytoplasm)
   Genes: 1180319;47429;1098300;1189217;1098383;1155512;1098044;1140842;1042403;1129791;1129792;1129793;1169209;1114139;1114140;1114141;1062743;1059600;1070220;1161061

832. GTP 3',8-cyclase, EC 4.1.99.22
   GTP + NADPH + S-Adenosyl-L-methionine => Deoxyadenosine + L-Methionine + NADP+ + (8S)-3',8-cyclo-7,8-dihydroguanosine 5'-triphosphate  (cytoplasm)
   Genes: 1220231;1166882;1153681;1159626;1092841;1093066;1125505;194534;1060241;1220239;1109868;1109867;1177220;1125504;1186745;1059030;1177219;1186744;1125502;1109865;1068830;1220227;1093730;1068483;1125503;1093018;1109866;194208;1146349;1137834

833. (8S)-3',8-cyclo-7,8-dihydroguanosine 5'-triphosphate lyase, EC 4.6.1.17
   (8S)-3',8-cyclo-7,8-dihydroguanosine 5'-triphosphate => Pyrophosphate + Precursor Z  (cytoplasm)
   Genes: 1000545;1161416;1141446;1115023;1099420;1130653;1169794;1080598;1062186;126891;1141447;1180984 and 1220231;1166882;1153681;1159626;1092841;1093066;1125505;194534;1060241;1220239;1109868;1109867;1177220;1125504;1186745;1059030;1177219;1186744;1125502;1109865;1068830;1220227;1093730;1068483;1125503;1093018;1109866;194208;1146349;1137834

834. Thiocarboxylated molybdopterin synthase:cyclic pyranopterin phosphate sulfurtransferase, EC 2.8.1.12
   Precursor Z => Molybdopterin  (cytoplasm)
   Genes: 1161948;1202801;1081076;1100483;1100484;1149378;1202797;1156351;1081337;41811;1071841;1170469;1076610;1181553;1116090;1116089;1100485;1081264;1202799;1116088;1077772;1131297 and 1089076;1089259;1165795;1185607;1136386;37524;1175738;1123082;1123081;1059832;1107446;1058979;1107445 and 1073064;1133305;1207979;1163397;1118843;1150680;1157319;1118842;1118839;1172554;1072828;1183093;1084968;1085005;1103227;1103226;1103223;1074642;1207983;1183092;1118841;1118840;1103224;1103225;1077929;1010756;1084621;1076731;1172553;1084942;1143217;1159997;1222347;1154127;1222353;1187327;1177920;1167433;190884;1138519;1094397;1094323;1126657;1222350;1126656;1126655;1093971;1077368;1069179;1074168;50306;1146849;1111012;1111011;1111010;1084781

835. r2331
   Molybdopterin + Molybdän => Molybdenum cofactor  (cytoplasm)
   Genes: 1210969;1151395;1087021;1210967;1077699;1173723;1120356;1086786;1104724;1164224;1210963;1077546;1183961;1210965;1134450;1104722;1104723;1070159;210265;1120355;1120354;1086682;1015314;1173724;1183962;1164225;1104725;1104726;1134451;1104727;210268;1120358;1120359;1120357;1143918;1157850;1087091;1060535;1086525;1075172;1087118;1070295;1151396;1143917;1157849

836. Adenine deaminase/adenosine deaminase, EC 3.5.4.4
   Deoxyadenosine + Water => Deoxyinosine + Ammonia  (cytoplasm)
   Genes: 1208900;1119350;49658;1119351;1085808;1119349;1133567;1163613;1157478;1150867;1085361;1183318;1172822;1077209;1070343;1079677;1085722 or 1166353;1218399;1091792;1137163;1124396;1176534;183577;1153208;1159255;1079102;1108753;1186194

837. Indoleamine 2,3-dioxygenases, Tryptophan 2,3-dioxygenase, EC 1.13.11.11
   Oxygen + L-Tryptophan => L-Formylkynurenine  (cytoplasm)
   Genes: 1222831;1178104;45277;1094798;1126986;1126987;1126988;1094333;1094166;1072946;1074864;1076808;1222833;1138694;1167582;1111339;1111338;1111340;1187488

838. Kynurenine formamidase (formamidase), EC 3.5.1.49
   L-Formylkynurenine + Water => Formate + L-Kynurenine  (cytoplasm)
   Genes: 1135036;1212520;1105390;1105391;1105392;1121029;1121030;1121028;1158104;1151736;1212523;1087947;1174338;1184447;180458;1069080;1087436;1088000;1070255;1074696;1144325;1174337;48405;1184446;1144326;1164682

839. Kynureninase, EC 3.7.1.3
   Water + L-Kynurenine => L-Alanine + Anthranilate  (cytoplasm)
   Genes: 210508;1218786;1108978;1069279;1124620;1091914;1137296;1218783;1091706;1159325;1108977;1166471;1176667;1108976;1072804;1186320;1153281;1092166;1124619;1124618;1070354 or 1126984;1094181;1126985;1093990;1033778;1167581;1178103;1063163;1063157;1126983;45278;1111336;1154235;1111335;1160094;1187487;1111337;1138693;1094523;1061385;1147000;1147001

840. Kynurenine 3-monooxygenase, EC 1.14.13.9
   L-Kynurenine + NADPH + Oxygen => Water + 3-Hydroxykynurenine + NADP+  (cytoplasm)
   Genes: 1213089;1135271;1174575;1184658;1184218;1174069;199843;1019004;1164883 or 1162830;1206063;1171713;1182511;171384;1082358;1206061;1066290;1132484

841. Kynureninase, EC 3.7.1.3
   Water + 3-Hydroxykynurenine => L-Alanine + 3-Hydroxyanthranilate  (cytoplasm)
   Genes: 210508;1218786;1108978;1069279;1124620;1091914;1137296;1218783;1091706;1159325;1108977;1166471;1176667;1108976;1072804;1186320;1153281;1092166;1124619;1124618;1070354 or 1126984;1094181;1126985;1093990;1033778;1167581;1178103;1063163;1063157;1126983;45278;1111336;1154235;1111335;1160094;1187487;1111337;1138693;1094523;1061385;1147000;1147001

842. Aminoacyl-tRNA synthetase (Trp)
   ATP + L-Tryptophan + Aminoacyl-tRNA (Trp) => AMP + Pyrophosphate + Aminoacyl-tRNA (Trp) loaded  (cytoplasm)
   Genes: 1099517;1169871;54362;1115124;1115123;1115122;1000816;1156031;1099515;1181038;1099516;1161465;1148999;1080511;1080420;1130723;1080003 or 1087086;1119815;1086635;1143638;209919;1086839;1209750;1134017;1062983;1209754;1151143;1074531;1071510;1163888;1119817;1104189;1104190;1119816;1157645;1143637;1104188

843. Methylenetetrahydrofolate reductase (NADPH), EC 1.5.1.20
   5,10-Methylenetetrahydrofolate + NADPH <=> 5-Methyltetrahydrofolate + NADP+  (cytoplasm)
   Genes: 1170009;1201484;1061862;1161574;1149073;1099713;1079998;1130855;1181158;1115319;1115317;1115318;1079978;1080529;1064426;1061856;1099712;50057;1099711;1156095

844. Aminoacyl-tRNA synthetase (Gly)
   ATP + Glycine + Aminoacyl-tRNA (Gly) => AMP + Pyrophosphate + Aminoacyl-tRNA (Gly) loaded  (cytoplasm)
   Genes: 1108229;1123868;1152919;1090893;1066714;1166126;1185950;1108230;1091050;1025697;1123869;1123867;1108228;1078241;1103088;1084284;1084367;1133213;1172462;1118702;1103089;1118704;1118703;1150608;1085023;1078110;1157269;1078740;1183033;1071235;1163339;1103087;1207793;50342;1166127;1176172;1217461;1185951;1136812;1074960;1090970;57294;1145687;1176171;1136811;1065493;1108231;1090445;1123870;1217458;215093;1108232;1090526;1217464;1059377;1123871;1159069

845. Adenosine kinase, EC 2.7.1.20
   Adenosine + ATP => ADP + AMP  (cytoplasm)
   Genes: 1185905;214022;1108135;1108137;1108136;1123776;1159041;1176125;1145629;1123774;1123775;1166082;1025363;1025364;1152888;1090479;1090591;1091028;1079658;1066424;1079515;1136765

846. Oxalate decarboxylase, EC 4.1.1.2
   Oxalate => Carbon dioxide + Formate  (cytoplasm)
   Genes: 1157794;1151304;1134321;1173586;1210659;1183882;1151311;1210660;1120248;1157795;1086248;182700;1079001;1086642;1120249;1078914;1104617;1104616;1210661;1086446;1067027;1120250;1164153

847. Phosphoglycerate dehydrogenase, EC 1.1.1.95
   3-Phospho-D-glycerate + NAD+ <=> NADH + 3-Phosphonooxypyruvate  (cytoplasm)
   Genes: 1223606;1139021;38797;1095352;1178439;1127390;1127389;1127391;1167793;1096458;1187713;1160215;1095905;1154422;1079137;1079550;1079418;1034884;1111744;1111742;1111743;1147168 or 1090680;1152946;1072306;1185986;1166160;1025889;1145726;1159094;1136845;57311;1108323;1090586;1108322;1108321;1075817;1123961;1123960;1123959;1090919;1176207;1145728;1071500

848. Chorismate mutase, EC 5.4.99.5
   Chorismate <=> Prephenate  (cytoplasm)
   Genes: 1142023;1116270;1116269;1116271;1003844;1156413;1100667;1162038;1100665;1100666;1131413;1149457;49433;41927;1170589;1081596;1080616;1081077;1074458;1073272;1071426;1181646

849. Prephenate dehydratase, EC 4.2.1.51
   Prephenate => Carbon dioxide + Water + Phenylpyruvate  (cytoplasm)
   Genes: 1166147;1136832;54937;57302;1176192;1025803;1090799;1123917;1108279;1059314;1185971

850. Phenylpyruvate decarboxylase, EC 4.1.1.43
   Phenylpyruvate => Carbon dioxide + Phenylacetaldehyde  (cytoplasm)
   Genes: 1135893;1106624;1158537;55573;1145010;1106623;1106622;1185191;1175227;1060974;1088723;1165396;1066538;1152250;1090147;1067862;1122260;1122261;1122259;1021771;1088654;1021774;1021781

851. 4-hydroxyphenylpyruvate dioxygenase, EC 1.13.11.27
   Oxygen + Phenylpyruvate => 2-Hydroxyphenylacetic acid + Carbon dioxide  (cytoplasm)
   Genes: 1138735;1178144;1094886;1074051;1094861;1094919;45944;1077722;1069677

852. Phenylpyruvate oxidase
   NADPH + Oxygen + Phenylpyruvate => Carbon dioxide + Water + NADP+ + Phenylacetate  (cytoplasm)

853. Prephenate dehydrogenase (NADP+), EC 1.3.1.13
   NADP+ + Prephenate => 3-(4-Hydroxyphenyl)pyruvate + Carbon dioxide + NADPH  (cytoplasm)
   Genes: 1214829;1152218;46999;1090020;1062542;1079536;1135844;1175175;1165355;1185147;1122180;1122179;1106542;1106543;1158507;1021511;1021519;1021514;1088909

854. 4-hydroxyphenylpyruvate dioxygenase, EC 1.13.11.27
   3-(4-Hydroxyphenyl)pyruvate + Oxygen => Carbon dioxide + Homogentisate  (cytoplasm)
   Genes: 1211735;1134764;1159854;1153963;1174052;1184205;40152;1138238;1221532;1221534;1184204;1174051;1094763;1094681;190603;1177629;1187077;1126184;1221530;1126185;1157985;1151596;1068149;124205;1063079;1087848;1211737;1087879;1066553;1062870;1105086;1120725;1105087;1120724;1110544;1110543;1164452 or 1154464;1167846;1035184;1096382;1062390;1063095;1127505;1127506;1127504;1139078;1187766;1111859;1111860;1111861;199151;1147226;1096637;1160252;1095449;1063667;1147227;1178498

855. dehydroshikimate dehydrogenase, EC 1.1.1.25
   3-Dehydroshikimate + NADPH => NADP+ + Shikimate  (cytoplasm)
   Genes: 1129765;1169188;1140820;1077988;1161052;1114113;1114112;1098587;1180297;1129764;1155503;1228260;1114114;1189196;1129766;1228258;1097889;1077982;1228257;207929;1098569;1073009;1148450;1148449

856. Quinate 5-dehydrogenase, EC 1.1.1.24
   NAD+ + Quinate <=> 3-Dehydroquinate + NADH  (cytoplasm)
   Genes: 1220380;1177272;1125627;1137886;1159665;1186788;1166922;1153723;44404;1093377;1075040;1109991 or 1222928;1178145;51457;1138736

857. Erythrose-4-phosphate phosphatase, EC 3.1.3.58
   D-Erythrose 4-phosphate + Water => D-Erythrose + Orthophosphate  (cytoplasm)

858. Glycerol dehydrogenase, EC 1.1.1.72
   D-Erythrose + NADPH <=> Erythritol + NADP+  (cytoplasm)
   Genes: 1101911;1101912;1101910;1142675;1142674;1150043;1162725;1117519;1117520;1117521;1156867;1182402;1171588;1082515;1083599;1132362;1082922;196413;1063899;1059298;1063950;1007600 or 1167781;1095560;1178419;1127369;1127368;1127367;1111720;1034808;1147157;1111721;1111722;1147158;1160208;1187698;1079247;1154412;47818;1079666;1096702;1096656;1079289;1139005

859. Erythrose dehydrogenase
   Erythritol + NAD+ <=> L-Erythrulose + NADH  (cytoplasm)

860. Erythrulose kinase
   ATP + L-Erythrulose => ADP + Erythrulose 1-phosphate  (cytoplasm)
   Genes: 1080611;1170629;1003995;1081280;1156436;1149494;1116336;1116335;1116337;1131449;1181681;1100731;1100733;1100732;1156435;1162067;56628;1074388;1142050;1073627;1077826;1149484;1003986;1142051;1003999;1081102

861. Ketotetrose-phosphate aldolase, EC 4.1.2.2
   Erythrulose 1-phosphate => Formaldehyde + D-Glyceraldehyde 3-phosphate  (cytoplasm)

862. Glyceraldehyde 3-phosphate dehydrogenase side activity
   D-Erythrose 4-phosphate + Water + NAD+ => NADH + 4-phospho-D-erythronic acid  (cytoplasm)
   Genes: 1186087;1108563;1108562;1108561;1026332;1026331;1159183;1124201;1145793;1124202;1145794;1166255;1124200;56485;1137000;1176366;1092173;1078478;1091704;1077228;1091895;1072887;1153090;1026339

863. 4-P-Erythronate phosphatase
   Water + 4-phospho-D-erythronic acid => Orthophosphate + D-erythronic acid  (cytoplasm)
   Genes: 1089194;1090187;1089540;1175633;173834;1185523;1072253;1071643;1071000;1215942;1136289;1165715;1122937;1122936;1122935;1107299;1107300;1107301;1145314;1215944

864. Malate dehydrogenase (NADP-specific) (malic enzyme), EC 1.1.1.40
   (S)-Malate + NADP+ => Carbon dioxide + NADPH + Pyruvate  (cytoplasm)
   Genes: 211661;1085782;1085378;1074968;1119184;1103567;1103568;1119183;1103569;1119185;1150798;1208628;1070665;1157426;1163538;1133460;1071649;1085553;1172714;1157427;1150799;1208630;1183242

865. Oxalate decarboxylase, EC 4.1.1.2
   Oxalate => Carbon dioxide + Formate  (extracellular)
   Genes: 1109665;1109666;1062804;1153576;214686;1186658;1065833;1177092;1092691;1093546;1093004;1146292;1166797;1029435;1109664;1159552;1125302;1125301;1125303;1059511;1029443;1137712

866. GTP cyclohydrolase I, EC 3.5.4.16
   GTP + Water => 2-Amino-4-hydroxy-6-(erythro-1,2,3-trihydroxypropyl)-dihydropteridine triphosphate + Formate  (cytoplasm)
   Genes: 1169967;1099651;212481;1161541;1099652;1099653;1115257;1115258;1115259;1130816;1181122;1080160;1080277;1065860;1070892;1080427;1070896;1001232

867. Glycerophosphatase, alkaline phosphatase; nucleoside triphosphatase, EC 3.1.3.1
   2-Amino-4-hydroxy-6-(erythro-1,2,3-trihydroxypropyl)-dihydropteridine triphosphate + 3 Water => 2-Amino-4-hydroxy-6-(D-erythro-1,2,3-trihydroxypropyl)-7,8-dihydropteridine + 3 Orthophosphate  (cytoplasm)
   Genes: 1164786;1135156;1105497;1212818;1121135;1087273;1074942;1184557;1087476;1072707;1072708;1158150;1151785;209506;1174462;1105499;1105498;1087821;1121136;1018363;1121137;1144429;180091;1184556;1174461;1144426;1144427;1144428;1212816

868. Dihydroneopterin aldolase, EC 4.1.2.25
   2-Amino-4-hydroxy-6-(D-erythro-1,2,3-trihydroxypropyl)-7,8-dihydropteridine => 2-Amino-4-hydroxy-6-hydroxymethyl-7,8-dihydropteridine + Glycolaldehyde  (cytoplasm)
   Genes: 1186265;1176609;49007;1137239;1166420;1218609

869. 6-Hydroxymethyl-7,8 dihydropterin pyrophosphokinase, EC 2.7.6.3
   2-Amino-4-hydroxy-6-hydroxymethyl-7,8-dihydropteridine + ATP => 2-Amino-7,8-dihydro-4-hydroxy-6-(diphosphooxymethyl)pteridine + AMP  (cytoplasm)
   Genes: 1218898;1124709;1137343;1166511;1091413;1124710;1176715;1218901;1186361;183733;1061276;1064131;1109067;1109068;1218904;1091241

870. Glycolaldehyde dehydrogenase, EC 1.2.1.21
   Glycolaldehyde + Water + NAD+ <=> Glycolate + NADH  (cytoplasm)

871. Glycolate oxidase, EC 1.1.3.15
   Glycolate + Oxygen => Glyoxylate + Hydrogen peroxide  (cytoplasm)
   Genes: 1086134;1070005;1173204;1078792;1086147;1069433;1085922;46010;1133948;1151072 or 46259;1207323;1150402;1150417;1132937;1084035;1207322;1069540;1083395;1075767;1082647;1072646;1102793;1102794;1118406;1118407;1118405;1102795;1172187

872. Formate-dihydrofolate ligase (10-Formyltetrahydrofolate synthetase, FTHFS) (Trifunctional), EC 6.3.4.3
   ATP + Formate + Tetrahydrofolate => ADP + 10-Formyltetrahydrofolate + Orthophosphate  (mitochondria)
   Genes: 1158777;1089787;1175665;1068297;1090268;1185552;1088476;1107351;1107349;1107350;1065148;1152532;1122985;1122987;47150;1122986;1165744;1136320;1064799;1145346;1145347;1023708